Organism: Marchantia polymorpha
Source: MapMan bin assignment (PLAZA 5.0)

Genes assigned to this bin (1):
- Mapoly0053s0090

MapMan bin: Cell wall organisation > hemicellulose > xyloglucan > biosynthesis > galacturonosyltransferase (XUT1)
Identifier: 21.2.1.1.5
Parent bin: Cell wall organisation > hemicellulose > xyloglucan > biosynthesis
